A KEGG organism pathway
Organism: Halobacterium noricense (Prokaryotes > Archaea > Methanobacteriota > Halobacterium)
Genes are placed on KEGG's reference pathway by orthology. The organism may not use every step.

## Reaction sequence 1 (genes listed for only part of it)
(1) Acetyl-CoA + Oxaloacetate <=> Citrate. Citrate + CoA <=> Acetyl-CoA + H2O + Oxaloacetate (R00351, EC 2.3.3.1). Catalysed by citrate synthase: LT974_13785.
(2) Citrate <=> Isocitrate. Citrate <=> cis-Aconitate + H2O (R01325, EC 4.2.1.3). Catalysed by aconitate hydratase: LT974_14800. Then: Isocitrate <=> cis-Aconitate + H2O (R01900, EC 4.2.1.3). Catalysed by aconitate hydratase: LT974_14800. Alternatively: Citrate <=> Isocitrate (R01324, EC 4.2.1.3). Catalysed by aconitate hydratase: LT974_14800.
(3) Isocitrate => 2-Oxoglutarate. Isocitrate + NADP+ <=> Oxalosuccinate + NADPH + H+ (R01899, EC 1.1.1.42). Catalysed by isocitrate dehydrogenase: icd (LT974_08445), icd (LT974_12830). Then: Oxalosuccinate <=> 2-Oxoglutarate + CO2 (R00268, EC 1.1.1.42). Catalysed by isocitrate dehydrogenase: icd. Alternatively: Isocitrate + NADP+ <=> 2-Oxoglutarate + CO2 + NADPH + H+ (R00267, EC 1.1.1.42). Catalysed by isocitrate dehydrogenase: icd.
(4) 2-Oxoglutarate + Enzyme N6-(lipoyl)lysine => [Dihydrolipoyllysine-residue succinyltransferase] S-succinyldihydrolipoyllysine. Reaction R00621 then R03316 or R01700. No gene is listed for this step.
(5) [Dihydrolipoyllysine-residue succinyltransferase] S-succinyldihydrolipoyllysine <=> Succinyl-CoA + Enzyme N6-(dihydrolipoyl)lysine. Reaction R02570. No gene is listed for this step.
(6) Enzyme N6-(dihydrolipoyl)lysine <=> Enzyme N6-(lipoyl)lysine. Enzyme N6-(dihydrolipoyl)lysine + NAD+ <=> Enzyme N6-(lipoyl)lysine + NADH + H+ (R07618, EC 1.8.1.4). Catalysed by dihydrolipoyl dehydrogenase: lpdA (LT974_08585), lpdA (LT974_15265).
* Alternative to steps 4-5: 2-Oxoglutarate <=> Succinyl-CoA. 2 Reduced ferredoxin + Succinyl-CoA + CO2 + 2 H+ <=> 2 Oxidized ferredoxin + 2-Oxoglutarate + CoA (R01197, EC 1.2.7.11, 1.2.7.3). Catalysed by 2-oxoglutarate/2-oxoacid ferredoxin oxidoreductase subunit alpha: LT974_03040; 2-oxoglutarate/2-oxoacid ferredoxin oxidoreductase subunit beta: LT974_03035.
(7) Succinyl-CoA <=> Succinate. ATP + Succinate + CoA <=> ADP + Orthophosphate + Succinyl-CoA (R00405, EC 6.2.1.5). Catalysed by succinyl-CoA synthetase alpha subunit: sucD (LT974_11190); succinyl-CoA synthetase beta subunit: sucC (LT974_11185). Alternatively: Succinyl-CoA + Acetate <=> Acetyl-CoA + Succinate (R10343, EC 2.8.3.18). Catalysed by succinyl-CoA:acetate CoA-transferase: LT974_08870.
(8) Succinate <=> Fumarate. Quinone + Succinate <=> Hydroquinone + Fumarate (R02164, EC 1.3.5.1). Catalysed by succinate dehydrogenase flavoprotein subunit: LT974_09130; succinate dehydrogenase iron-sulfur subunit: LT974_09125; succinate dehydrogenase cytochrome b subunit: sdhC (LT974_09115); succinate dehydrogenase membrane anchor subunit: LT974_09120.
(9) Fumarate <=> (S)-Malate. (S)-Malate <=> Fumarate + H2O (R01082, EC 4.2.1.2). Catalysed by fumarate hydratase, class II: LT974_07485.
(10) (S)-Malate <=> Oxaloacetate. (S)-Malate + NAD+ <=> Oxaloacetate + NADH + H+ (R00342, EC 1.1.1.37). Catalysed by malate dehydrogenase: LT974_15405.

## Reaction sequence 2
(1) Pyruvate + Thiamin diphosphate => 2-(alpha-Hydroxyethyl)thiamine diphosphate. Pyruvate + Thiamin diphosphate <=> 2-(alpha-Hydroxyethyl)thiamine diphosphate + CO2 (R00014, EC 1.2.4.1). Catalysed by pyruvate dehydrogenase E1 component subunit alpha: LT974_08600, LT974_13060, pdhA (LT974_15250); pyruvate dehydrogenase E1 component subunit beta: LT974_08595, LT974_15255.
(2) 2-(alpha-Hydroxyethyl)thiamine diphosphate + Enzyme N6-(lipoyl)lysine <=> [Dihydrolipoyllysine-residue acetyltransferase] S-acetyldihydrolipoyllysine + Thiamin diphosphate (R03270, EC 1.2.4.1). Catalysed by pyruvate dehydrogenase E1 component subunit alpha: LT974_08600, LT974_13060, pdhA; pyruvate dehydrogenase E1 component subunit beta: LT974_08595, LT974_15255.
(3) [Dihydrolipoyllysine-residue acetyltransferase] S-acetyldihydrolipoyllysine <=> Acetyl-CoA + Enzyme N6-(dihydrolipoyl)lysine. Acetyl-CoA + Enzyme N6-(dihydrolipoyl)lysine <=> CoA + [Dihydrolipoyllysine-residue acetyltransferase] S-acetyldihydrolipoyllysine (R02569, EC 2.3.1.12). Catalysed by pyruvate dehydrogenase E2 component (dihydrolipoyllysine-residue acetyltransferase): LT974_08590, LT974_15260.
* Alternative to steps 1-3: Pyruvate => Acetyl-CoA. Pyruvate + CoA + NAD+ <=> Acetyl-CoA + CO2 + NADH + H+ (R00209, EC 1.2.1.104). Catalysed by pyruvate dehydrogenase E1 component subunit alpha: LT974_08600, LT974_13060, pdhA; pyruvate dehydrogenase E1 component subunit beta: LT974_08595, LT974_15255; dihydrolipoyl dehydrogenase: lpdA; pyruvate dehydrogenase E2 component (dihydrolipoyllysine-residue acetyltransferase): LT974_08590, LT974_15260. Alternatively: 2 Reduced ferredoxin + Acetyl-CoA + CO2 + 2 H+ <=> 2 Oxidized ferredoxin + Pyruvate + CoA (R01196, EC 1.2.7.1, 1.2.7.11). Catalysed by pyruvate ferredoxin oxidoreductase alpha subunit: LT974_11045; pyruvate ferredoxin oxidoreductase beta subunit: LT974_11050; 2-oxoglutarate/2-oxoacid ferredoxin oxidoreductase subunit alpha: LT974_03040; 2-oxoglutarate/2-oxoacid ferredoxin oxidoreductase subunit beta: LT974_03035.
(4) Enzyme N6-(dihydrolipoyl)lysine <=> Enzyme N6-(lipoyl)lysine. Reaction R07618 (lpdA), as in step 6 of reaction sequence 1.

## Further reactions
* Oxaloacetate => Phosphoenolpyruvate. ATP + Oxaloacetate <=> ADP + Phosphoenolpyruvate + CO2 (R00341, EC 4.1.1.49). Catalysed by phosphoenolpyruvate carboxykinase (ATP): LT974_07920.

The pathway described above: Citrate cycle (TCA cycle) - Halobacterium noricense
KEGG pathway hno00020
Class: Metabolism > Carbohydrate metabolism

## Modules complete in this genome
* Citrate cycle, first carbon oxidation, oxaloacetate => 2-oxoglutarate (M00010)
* Citrate cycle, second carbon oxidation, 2-oxoglutarate => oxaloacetate (M00011)
* Gluconeogenesis, oxaloacetate => fructose-6P (M00003)
* Citrate cycle (TCA cycle, Krebs cycle) (M00009)
* Pyruvate oxidation, pyruvate => acetyl-CoA (M00307)
